L-histidine biosynthesis in Camellia sinensis var. sinensis

Class: Amino-acid biosynthesis. Proteins placed by automatic annotation (unreviewed entries).

Sub-pathway: L-histidine from 5-phospho-alpha-D-ribose 1-diphosphate
Step 1 of 9: ATP phosphoribosyltransferase (EC 2.4.2.17). Genes: TEA_001381 (A0A4S4DE73), TEA_013146 (A0A4S4DLR3), TEA_027126 (A0A4S4DZ12), TEA_030139 (A0A4S4EM55)
  1-(5-phospho-beta-D-ribosyl)-ATP + diphosphate = 5-phospho-alpha-D-ribose 1-diphosphate + ATP [RHEA:18473]
Step 3 of 9: phosphoribosyl-AMP cyclohydrolase (EC 3.5.4.19); phosphoribosyl-ATP diphosphatase (EC 3.6.1.31). Genes: TEA_001322 (A0A4S4DE24), TEA_004543 (A0A4S4DHC7)
  1-(5-phospho-beta-D-ribosyl)-5'-AMP + H2O = 1-(5-phospho-beta-D-ribosyl)-5-[(5-phospho-beta-D-ribosylamino)methylideneamino]imidazole-4-carboxamide [RHEA:20049]
  1-(5-phospho-beta-D-ribosyl)-ATP + H2O = 1-(5-phospho-beta-D-ribosyl)-5'-AMP + diphosphate + H(+) [RHEA:22828]
Step 5 of 9: imidazole glycerol-phosphate synthase (EC 4.3.2.10); glutaminase (EC 3.5.1.2). Genes: TEA_004738 (A0A4S4EE75)
  5-[(5-phospho-1-deoxy-D-ribulos-1-ylimino)methylamino]-1-(5-phospho-beta-D-ribosyl)imidazole-4-carboxamide + L-glutamine = D-erythro-1-(imidazol-4-yl)glycerol 3-phosphate + 5-amino-1-(5-phospho-beta-D-ribosyl)imidazole-4-carboxamide + L-glutamate + H(+) [RHEA:24793]
  L-glutamine + H2O = L-glutamate + NH4(+) [RHEA:15889]
Step 6 of 9: imidazoleglycerol-phosphate dehydratase (EC 4.2.1.19). Genes: TEA_001929 (A0A4S4D4F8), TEA_018497 (A0A4S4E5X0)
  D-erythro-1-(imidazol-4-yl)glycerol 3-phosphate = 3-(imidazol-4-yl)-2-oxopropyl phosphate + H2O [RHEA:11040]

Not placed at a step:
Other members. Genes: TEA_010029 (A0A4S4F0L4)
